Heme O biosynthesis in Natrinema salifodinae

Class: Porphyrin-containing compound metabolism. Proteins placed by automatic annotation (unreviewed entries).

Sub-pathway: heme O from protoheme
Step 1 of 1: heme o synthase (EC 2.5.1.141). Genes: ctaB (SAMN05216285_1712, A0A1I0NH83)
  heme b + (2E,6E)-farnesyl diphosphate + H2O = Fe(II)-heme o + diphosphate [RHEA:28070]
